Urea degradation in Tolypocladium paradoxum

Class: Nitrogen metabolism. Proteins placed by automatic annotation (unreviewed entries).

Other members. Genes: TPAR_07304 (A0A2S4KQP2)
